Pathway: Cadherin signaling - Lethenteron reissneri (Far Eastern brook lamprey)
KEGG pathway lrj04519
Organism: Lethenteron reissneri (Far Eastern brook lamprey) (Eukaryotes > Animals > other Vertebrates > Jawless fishes)
Genes are placed on KEGG's reference pathway by orthology. The organism may not use every step.

Interactions and regulation (reference wiring, genes placed by orthology):
  Key: -> activation, -| inhibition, => induced expression, =| repressed expression, --- binding, -+- dissociation, ..> indirect effect, -/- lost interaction, ... state change.
  the complex of NCKAP1/133349617 [NCKAP1] + 133347640 [CYFIP]/133357701 [CYFIP] -> ARPC3 group (ARPC3, ACTR2, ARPC2, 133361239 [ARPC5], 133340616 [ARPC1A_B], 133347698 [ARPC1A_B], 133344652 [ACTR3])
  ARPC3 group -> 133339206 [ACTB_G1]/133340615 [ACTB_G1]/133353484 [ACTB_G1]
  WNT16 group (WNT16, WNT4, WNT1, WNT6, WNT11, 133355656 [WNT2], 133362652 [WNT7], 133362671 [WNT7], 133345960 [WNT10], 133353874 [WNT11]) -> FZD3 group (FZD3, 133348575 [FZD9_10], 133344900 [FZD5_8], 133345864 [FZD5_8], 133349658 [FZD5_8], 133352857 [FZD3], 133344847 [FZD1_7], 133345086 [FZD1_7], 133354425 [FZD4], 133356941 [FZD4], 133358287 [FZD4])
  FZD3 group -> DVL3/133352306 [DVL]
  DVL3/133352306 [DVL] -| the complex of 133358608 [GSK3B] + 133358672 [AXIN1]/133347586 [AXIN2] + 133355049 [APC]
  133342555 [RHOA] group (133342555 [RHOA], 133349452 [RHOA], 133349453 [RHOA], 133349458 [RHOA], 133351707 [RHOA], 133355487 [RHOA], 133356580 [RHOA], 133356581 [RHOA]) -> 133344150 [ROCK2]/133349111 [ROCK2]/133353186 [ROCK2]
  133344150 [ROCK2]/133349111 [ROCK2]/133353186 [ROCK2] -> IKBKB/133355480 [IKBKG] (indirect effect)
  133358672 [AXIN1]/133347586 [AXIN2] -> the complex of 133358608 [GSK3B] + 133355049 [APC] + 133343525 [CSNK1A]
  133345559 [CTNNA] -| IKBKB/133355480 [IKBKG]
  CDH15 group (CDH15, 133339967 [CDH2], 133342045 [CDH2], 133348580 [CDH2], 133355044 [CDH2], 133357903 [CDH2], 133361541 [CDH2], 133361544 [CDH2], 133362590 [CDH2], 133362595 [CDH2], 133362680 [CDH2], 133342008 [CDH4], 133348946 [CDH4], 133357897 [CDH4], 133340435 [CDH7], 133354864 [CDH11], 133354865 [CDH18], 133350498 [CDH23]) -> 133361933 [FGFR1]/133362317 [FGFR1]/133362733 [FGFR1]; 133351732 [MET]/133355399 [MET]; FLT1; 133346605 [IGF1R]; 133342875 [PDGFRA]/133346943 [PDGFRA]/133346982 [PDGFRA]
  133345559 [CTNNA] --- LIMD1 group (LIMD1, 133350999 [AJUBA], 133355800 [AJUBA], 133355801 [AJUBA], 133357908 [AJUBA]); 133339206 [ACTB_G1]/133340615 [ACTB_G1]/133353484 [ACTB_G1]; AFDN/133357018 [AF6]
  133345559 [CTNNA] -> NF2
  LIMD1 group -> 133350184 [TEAD] (indirect effect)
  LIMD1 group -| 133350514 [MOB1]
  133350514 [MOB1] -| 133350184 [TEAD] (phosphorylation)
  AFDN/133357018 [AF6] --- 133339206 [ACTB_G1]/133340615 [ACTB_G1]/133353484 [ACTB_G1]
  NF2 -> SAV1/133347358 [SAV1]
  133342997 [PCDHD1] -| PPP1CB group (PPP1CB, PPP1CC, 133342219 [PPP1C], 133352687 [PPP1C])
  133339853 [PCDH12_17_18] group (133339853 [PCDH12_17_18], 133340003 [PCDH12_17_18], 133347632 [PCDH12_17_18], 133349948 [PCDH12_17_18], 133361965 [PCDH12_17_18], 133362122 [PCDH12_17_18], 133362326 [PCDH12_17_18], 133362747 [PCDH12_17_18], 133362119 [PCDH10]) -> the complex of 133358608 [GSK3B] + 133355049 [APC] + 133343525 [CSNK1A] (indirect effect)
  133340003 [PCDH12_17_18] group (133339853 [PCDH12_17_18], 133340003 [PCDH12_17_18], 133347632 [PCDH12_17_18], 133349948 [PCDH12_17_18], 133361965 [PCDH12_17_18], 133362122 [PCDH12_17_18], 133362326 [PCDH12_17_18], 133362747 [PCDH12_17_18]) -> 133348551 [TAO]
  133340003 [PCDH12_17_18] group --- 133339967 [CDH2] group (133339967 [CDH2], 133342045 [CDH2], 133348580 [CDH2], 133355044 [CDH2], 133357903 [CDH2], 133361541 [CDH2], 133361544 [CDH2], 133362590 [CDH2], 133362595 [CDH2], 133362680 [CDH2], 133354864 [CDH11])
  133349494 [P38]/133349495 [P38]/133356460 [P38] -> the complex of 133342045 [CDH2] group (133339967 [CDH2], 133342045 [CDH2], 133348580 [CDH2], 133355044 [CDH2], 133357903 [CDH2], 133361541 [CDH2], 133361544 [CDH2], 133362590 [CDH2], 133362595 [CDH2], 133362680 [CDH2]) + 133340003 [PCDH12_17_18] group + 133348551 [TAO]
  MAP2K1/133355212 [MAP2K1] -> MAPK1 (phosphorylation)
  133339853 [PCDH12_17_18] group --- 133342045 [CDH2] group; the complex of NCKAP1/133349617 [NCKAP1] + 133347640 [CYFIP]/133357701 [CYFIP]
  the complex of NCKAP1/133349617 [NCKAP1] + 133347640 [CYFIP]/133357701 [CYFIP] -> ARPC3 group
  133339206 [ACTB_G1]/133340615 [ACTB_G1]/133353484 [ACTB_G1] -> 133342045 [CDH2] group; GABRA2 group (GABRA2, 133357106 [GABRR], 133343085 [GABRA], 133349878 [GABRA], 133349880 [GABRA], 133357651 [GABRA], 133357675 [GABRA], 133349882 [GABRB], 133349879 [GABRG], 133357657 [GABRG], 133343493 [GABRP], 133345615 [GABRP]) (indirect effect)
  133340003 [PCDH12_17_18] group --- GABRA2 group; the complex of NCKAP1/133349617 [NCKAP1] + 133347640 [CYFIP]/133357701 [CYFIP]
  133351841 [ERBIN] -| SHOC2
  SHOC2 -> 133347728 [RRAS2] group (133347728 [RRAS2], 133344793 [MRAS], 133344964 [MRAS], 133357104 [MRAS], 133351533 [HRAS], 133361707 [KRAS], 133361975 [KRAS], 133362052 [KRAS], 133362555 [KRAS], 133362592 [KRAS], 133362703 [KRAS], 133362828 [KRAS])
  PCDH15 --- 133350498 [CDH23]
  133350498 [CDH23] --- 133353513 [USH1G]
  133353513 [USH1G] --- 133357478 [MYO7A]
  133350498 [CDH23] --- PCDH15
  PCDH15 --- the complex of 133356465 [LHFPL] + TMIE
  WNT16 group -> FZD3 group
  133351510 [PKP2] --- 133349563 [KRT1] group (133349563 [KRT1], 133349669 [KRT1], 133359972 [KRT1], 133345313 [DES], 133343281 [VIM], 133344698 [VIM], 133354564 [VIM])
  DCHS1 --- 133357736 [FAT4]
  133357736 [FAT4] --- the complex of 133352061 [MPDZ] + PALS1; 133348563 [RERE]
  133351737 [CELSR1] --- the complex of 133351737 [CELSR1] + 133358495 [VANGL]
  133361968 [FAT1_3]/133361970 [FAT1_3]/133362331 [FAT1_3] --- 133348563 [RERE]; NCKAP1 group (NCKAP1, 133349617 [NCKAP1], 133347640 [CYFIP], 133357701 [CYFIP])
  133358495 [VANGL] -> 133342733 [PRICKLE]/133356701 [PRICKLE]
  WNT11/133353874 [WNT11] -> the complex of 133351737 [CELSR1] + FZD3 group
  the complex of 133351737 [CELSR1] + FZD3 group -> the complex of DVL3/133352306 [DVL] + ANKRD6
  the complex of DVL3/133352306 [DVL] + ANKRD6 -> 133341459 [DAAM]/133356220 [DAAM]
  the complex of DVL3/133352306 [DVL] + ANKRD6 -> 133346499 [RAC1] group (133346499 [RAC1], 133347715 [RAC1], 133352338 [RAC1], 133352488 [RAC1]) (indirect effect)
  133341459 [DAAM]/133356220 [DAAM] -+- 133342555 [RHOA] group
  133342555 [RHOA] group -> 133350571 [JNK]/133354536 [JNK] (indirect effect)
  133346499 [RAC1] group -> 133350571 [JNK]/133354536 [JNK] (indirect effect)

Genes:
  133355656: wingless-type MMTV integration site family, member 2 [K00182]
  WNT4 (133352346): wingless-type MMTV integration site family, member 4 [K00408]
  WNT6 (133345243): wingless-type MMTV integration site family, member 6 [K00445]
  133362652: protein Wnt-7b-like [K00572]
  133362671: protein Wnt-7b-like [K00572]
  133345960: wingless-type MMTV integration site family, member 10 [K01357]
  133353874: wingless-type MMTV integration site family, member 11 [K01384]
  WNT11 (133353876): wingless-type MMTV integration site family, member 11 [K01384]
  WNT16 (133348699): wingless-type MMTV integration site family, member 16 [K01558]
  133355049: adenomatosis polyposis coli protein [K02085]
  133358672: LOW QUALITY PROTEIN: axin-2-like [K02157]
  FZD3 (133349155): frizzled-3 isoform X1 [K02329]
  133352857: frizzled-3-like [K02329]
  DVL3 (133351111): segment polarity protein dishevelled [K02353]
  133352306: segment polarity protein dishevelled [K02353]
  133354425: LOW QUALITY PROTEIN: frizzled-4-like [K02354]
  133356941: frizzled-4-like [K02354]
  133358287: frizzled-4-like [K02354]
  133344900: LOW QUALITY PROTEIN: frizzled-8-like [K02375]
  133345864: frizzled-8-like [K02375]
  133349658: LOW QUALITY PROTEIN: frizzled-5-like [K02375]
  133344847: frizzled-2-like [K02432]
  133345086: frizzled-2-like [K02432]
  133354555: nuclear factor NF-kappa-B p105 subunit [K02580]
  133351533: GTPase HRas [K02833]
  133348575: frizzled-9-like [K02842]
  133358608: glycogen synthase kinase-3 beta-like isoform X1 [K03083; EC 2.7.11.26]
  WNT1 (133344981): wingless-type MMTV integration site family, member 1 [K03209]
  133361933: fibroblast growth factor receptor 3-like [K04362; EC 2.7.10.1]
  133362317: fibroblast growth factor receptor 1-A-like [K04362; EC 2.7.10.1]
  133362733: fibroblast growth factor receptor 3-like [K04362; EC 2.7.10.1]
  133342875: platelet-derived growth factor receptor alpha-like [K04363; EC 2.7.10.1]
  133346943: platelet-derived growth factor receptor alpha-like [K04363; EC 2.7.10.1]
  133346982: platelet-derived growth factor receptor alpha-like [K04363; EC 2.7.10.1]
  133355212: dual specificity mitogen-activated protein kinase kinase 1-like [K04368; EC 2.7.12.2]
  MAP2K1 (133346627): dual specificity mitogen-activated protein kinase kinase 1 [K04369; EC 2.7.12.2]
  MAPK1 (133348473): mitogen-activated protein kinase 1 [K04371; EC 2.7.11.24]
  133347586: axin 2 [K04385]
  133346499: ras-related C3 botulinum toxin substrate 1-like [K04392]
  133347715: ras-related C3 botulinum toxin substrate 1-like isoform X1 [K04392]
  133352338: ras-related protein Rac1-like [K04392]
  133352488: ras-related C3 botulinum toxin substrate 1 isoform X1 [K04392]
  CDC42 (133352501): cell division control protein 42 homolog [K04393]
  133348551: LOW QUALITY PROTEIN: serine/threonine-protein kinase TAO1-like [K04429; EC 2.7.11.1]
  133350571: mitogen-activated protein kinase 8 isoform X1 [K04440; EC 2.7.11.24]
  133354536: mitogen-activated protein kinase 8-like isoform X1 [K04440; EC 2.7.11.24]
  133349494: mitogen-activated protein kinase 12-like [K04441; EC 2.7.11.24]
  133349495: mitogen-activated protein kinase 14-like isoform X1 [K04441; EC 2.7.11.24]
  133356460: mitogen-activated protein kinase 14-like [K04441; EC 2.7.11.24]
  CREBBP (133340547): CREB-binding protein isoform X1 [K04498; EC 2.3.1.48]
  133358495: vang-like [K04510]
  133342733: prickle planar cell polarity protein 3-like [K04511]
  133356701: prickle-like protein 2 [K04511]
  133341459: disheveled-associated activator of morphogenesis 1-like [K04512]
  133356220: LOW QUALITY PROTEIN: disheveled-associated activator of morphogenesis 2-like [K04512]
  133342555: transforming protein RhoA-like [K04513]
  133349452: rho-related GTP-binding protein RhoA-D-like isoform X1 [K04513]
  133349453: rho-related GTP-binding protein RhoA-C-like isoform X1 [K04513]
  133349458: rho-related GTP-binding protein RhoA-C-like [K04513]
  133351707: rho-related GTP-binding protein RhoA-D [K04513]
  133355487: rho-related GTP-binding protein RhoA-D-like [K04513]
  133356580: transforming protein RhoA-like [K04513]
  133356581: transforming protein RhoA-like [K04513]
  133346996: presenilin 2 [K04522; EC 3.4.23.-]
  133351737: cadherin EGF LAG seven-pass G-type receptor 2-like isoform X1 [K04600]
  133356168: transcription factor p65 [K04735]
  133356175: transcription factor p65 [K04735]
  133362489: transcription factor p65 [K04735]
  133342097: voltage-gated sodium channel type I beta [K04845]
  133342134: sodium channel subunit beta-2-like [K04846]
  133342096: voltage-gated sodium channel type III beta [K04847]
  133346605: insulin-like growth factor 1 receptor [K05087; EC 2.7.10.1]
  FLT1 (133350042): vascular endothelial growth factor receptor 1 [K05098; EC 2.7.10.1]
  133351732: LOW QUALITY PROTEIN: hepatocyte growth factor receptor-like [K05099; EC 2.7.10.1]
  133355399: hepatocyte growth factor receptor-like isoform X1 [K05099; EC 2.7.10.1]
  RYK (133357303): tyrosine-protein kinase RYK [K05128; EC 2.7.10.1]
  133343085: gamma-aminobutyric acid receptor subunit alpha-1-like isoform X1 [K05175]
  GABRA2 (133347641): gamma-aminobutyric acid receptor subunit alpha-2 [K05175]
  133349878: gamma-aminobutyric acid receptor subunit alpha-1-like [K05175]
  133349880: gamma-aminobutyric acid receptor subunit alpha-6-like isoform X1 [K05175]
  133357651: gamma-aminobutyric acid receptor subunit alpha-5-like isoform X1 [K05175]
  133357675: ligand-gated ion channel 50-like isoform X1 [K05175]
  133349882: gamma-aminobutyric acid receptor subunit beta-3-like isoform X1 [K05181]
  133349879: gamma-aminobutyric acid receptor subunit gamma-2-like isoform X1 [K05186]
  133357657: gamma-aminobutyric acid receptor subunit gamma-2-like [K05186]
  133343493: gamma-aminobutyric acid receptor subunit pi-like isoform X1 [K05189]
  133345615: gamma-aminobutyric acid receptor subunit pi-like isoform X1 [K05189]
  133357106: LOW QUALITY PROTEIN: gamma-aminobutyric acid receptor subunit rho-2-like [K05190]
  133348563: arginine-glutamic acid dipeptide repeats protein [K05628]
  133345559: catenin alpha [K05691]
  133339206: actin, cytoplasmic 2-like [K05692]
  133340615: actin, cytoplasmic type 5 [K05692]
  133353484: actin, cytoplasmic 2-like [K05692]
  AFDN (133356951): afadin [K05702]
  133357018: afadin [K05702]
  133344092: focal adhesion kinase 1-like [K05725; EC 2.7.10.2]
  133352972: focal adhesion kinase 1-like isoform X1 [K05725; EC 2.7.10.2]
  133347640: cytoplasmic FMR1-interacting protein 2 isoform X1 [K05749]
  133357701: LOW QUALITY PROTEIN: cytoplasmic FMR1-interacting protein 2-like [K05749]
  NCKAP1 (133345906): NCK-associated protein 1 [K05750]
  133349617: NCK-associated protein 1 [K05750]
  133361239: actin related protein 2/3 complex, subunit 5 [K05754]
  ARPC3 (133359270): actin related protein 2/3 complex, subunit 3 [K05756]
  133340616: actin-related protein 2/3 complex subunit 1A-like [K05757]
  133347698: actin-related protein 2/3 complex subunit 1A-like [K05757]
  ARPC2 (133346111): actin related protein 2/3 complex, subunit 2 [K05758]
  PALS1 (133359520): MAGUK p55 subfamily member 5 [K06091]
  133352061: multiple PDZ domain protein [K06095]
  PSENEN (133342079): presenilin enhancer 2 [K06170]
  NCSTN (133358483): nicastrin [K06171]
  133343811: gamma-secretase subunit Aph-1b-like isoform X1 [K06172]
  133342219: serine/threonine-protein phosphatase PP1-beta catalytic subunit-like [K06269; EC 3.1.3.16]
  PPP1CB (133347017): serine/threonine-protein phosphatase PP1-beta catalytic subunit isoform X1 [K06269; EC 3.1.3.16]
  PPP1CC (133348396): serine/threonine-protein phosphatase PP1-gamma catalytic subunit isoform X1 [K06269; EC 3.1.3.16]
  133352687: serine/threonine-protein phosphatase PP1-beta catalytic subunit-like [K06269; EC 3.1.3.16]
  YWHAE (133348408): 14-3-3 protein epsilon [K06630]
  133348908: 14-3-3 protein epsilon [K06630]
  133350514: MOB kinase activator 1 [K06685]
  133341406: disintegrin and metalloproteinase domain-containing protein 10-like [K06704; EC 3.4.24.81]
  133346567: disintegrin and metalloproteinase domain-containing protein 10-like [K06704; EC 3.4.24.81]
  133354180: disintegrin and metalloproteinase domain-containing protein 10-like [K06704; EC 3.4.24.81]
  133355124: disintegrin and metalloproteinase domain-containing protein 10-like isoform X1 [K06704; EC 3.4.24.81]
  133339967: LOW QUALITY PROTEIN: cadherin-2-like [K06736]
  133342045: cadherin-2-like isoform X1 [K06736]
  133348580: cadherin-2-like isoform X1 [K06736]
  133355044: LOW QUALITY PROTEIN: cadherin-4-like [K06736]
  133357903: cadherin-2-like [K06736]
  133361541: LOW QUALITY PROTEIN: cadherin-2-like [K06736]
  133361544: cadherin-2-like [K06736]
  133362590: cadherin-2-like [K06736]
  133362595: cadherin-2-like [K06736]
  133362680: LOW QUALITY PROTEIN: cadherin-2-like [K06736]
  133342008: cadherin-4-like isoform X1 [K06797]
  133348946: cadherin-2-like [K06797]
  133357897: cadherin-1-like [K06797]
  133340435: cadherin 7, type 2 [K06799]
  133354864: cadherin 11, type 2, OB-cadherin [K06803]
  133354865: cadherin 18, type 2 [K06805]
  CDH15 (133340250): cadherin 15, M-cadherin [K06809]
  133350498: cadherin 23 [K06813]
  IKBKB (133341906): inhibitor of nuclear factor kappa-B kinase subunit beta isoform X1 [K07209; EC 2.7.11.10]
  133355480: inhibitor of nuclear factor kappa-B kinase subunit gamma [K07210]
  133349563: keratin, type 1 cytoskeletal 11-like [K07604]
  133349669: keratin, type I cytoskeletal 18-like [K07604]
  133359972: keratin, type 1 cytoskeletal 11 [K07604]
  133343281: vimentin-like [K07606]
  133344698: vimentin-like [K07606]
  133354564: LOW QUALITY PROTEIN: glial fibrillary acidic protein-like [K07606]
  133345313: desmin [K07610]
  133361707: GTPase KRas-like [K07827]
  133361975: GTPase KRas-like isoform X1 [K07827]
  133362052: GTPase KRas-like [K07827]
  133362555: GTPase HRas-like [K07827]
  133362592: GTPase HRas-like [K07827]
  133362703: GTPase KRas-like isoform X1 [K07827]
  133362828: GTPase KRas-like [K07827]
  133347728: ras-related protein R-Ras2 [K07830]
  133344793: ras-related protein M-Ras-like [K07831]
  133344964: ras-related protein M-Ras-like isoform X1 [K07831]
  133357104: ras-related protein M-Ras-like [K07831]
  133343525: casein kinase I isoform X1 [K08957; EC 2.7.11.1]
  133350184: transcriptional enhancer factor TEF-1-like isoform X1 [K09448]
  133357478: unconventional myosin-VIIa-like isoform X1 [K10359]
  133351510: plakophilin 2 [K12642]
  133351841: erbb2-interacting protein [K12796]
  133353046: 14-3-3 protein beta/theta/zeta [K16197]
  133342997: protocadherin-9-like isoform X1 [K16498]
  133339853: LOW QUALITY PROTEIN: protocadherin-10-like [K16499]
  133340003: protocadherin-10-like [K16499]
  133347632: uncharacterized protein LOC133347632 [K16499]
  133349948: protocadherin-10-like isoform X1 [K16499]
  133361965: protocadherin-10-like [K16499]
  133362122: protocadherin-10-like [K16499]
  133362326: LOW QUALITY PROTEIN: protocadherin-19-like [K16499]
  133362747: protocadherin-10-like [K16499]
  PCDH15 (133350684): protocadherin-15 [K16500]
  133361968: LOW QUALITY PROTEIN: protocadherin Fat 3-like [K16506]
  133361970: LOW QUALITY PROTEIN: protocadherin Fat 1-like [K16506]
  133362331: LOW QUALITY PROTEIN: protocadherin Fat 1-like [K16506]
  DCHS1 (133349922): protocadherin-16/23 [K16507]
  133357736: protocadherin Fat 4-like [K16669]
  LIMD1 (133350969): LIM domain-containing protein 1 isoform X1 [K16682]
  133350999: Wilms tumor protein 1-interacting protein homolog [K16682]
  133355800: Wilms tumor protein 1-interacting protein homolog [K16682]
  133355801: Wilms tumor protein 1-interacting protein homolog [K16682]
  133357908: zyxin-like [K16682]
  NF2 (133348925): merlin [K16684]
  133347358: scaffold protein salvador [K16686]
  SAV1 (133356302): scaffold protein salvador [K16686]
  ACTR2 (133341470): actin-related protein 2 [K17260]
  133344150: rho-associated protein kinase 2-like isoform X1 [K17388; EC 2.7.11.39]
  133349111: rho-associated protein kinase 2-like isoform X1 [K17388; EC 2.7.11.39]
  133353186: rho-associated protein kinase 2-like [K17388; EC 2.7.11.39]
  133344652: actin-related protein 3 [K18584]
  SHOC2 (133343430): leucine-rich repeat protein SHOC2 [K19613]
  ANKRD6 (133352032): ankyrin repeat domain-containing protein 6 [K21435]
  133353513: Usher syndrome type-1G protein [K21878]
  133356465: LHFPL tetraspan subfamily member 3 protein-like [K23893]
  TMIE (133358300): transmembrane inner ear expressed protein [K23907]
  133362119: LOW QUALITY PROTEIN: protocadherin-19-like [K28836]
